Organism: Cloacibacterium normanense. Proteins placed by automatic annotation (unreviewed entries).

Sub-pathway: menaquinol from 1,4-dihydroxy-2-naphthoate
Step 1 of 2: 1,4-dihydroxy-2-naphthoate polyprenyltransferase (EC 2.5.1.74). Genes: menA (BHF72_0072, A0A1E5UDM0)
  an all-trans-polyprenyl diphosphate + 1,4-dihydroxy-2-naphthoate + H(+) = a 2-demethylmenaquinol + CO2 + diphosphate [RHEA:26478]
Step 2 of 2: demethylmenaquinone methyltransferase (EC 2.1.1.163). Genes: menG (BHF72_1114, A0A1E5UHI9)
  a 2-demethylmenaquinol + S-adenosyl-L-methionine = a menaquinol + S-adenosyl-L-homocysteine + H(+) [RHEA:42640]

Not placed at a step:
Member: 2-succinyl-5-enolpyruvyl-6-hydroxy-3-cyclohexene-1-carboxylic-acid synthase (EC 2.2.1.9). Genes: menD (BHF72_0719, A0A1E5UBP0)
  isochorismate + 2-oxoglutarate + H(+) = 5-enolpyruvoyl-6-hydroxy-2-succinyl-cyclohex-3-ene-1-carboxylate + CO2 [RHEA:25593]
Member: 1,4-dihydroxy-2-naphthoyl-CoA synthase (EC 4.1.3.36). Genes: menB (BHF72_0071, A0A1E5UD87)
  2-succinylbenzoyl-CoA + H(+) = 1,4-dihydroxy-2-naphthoyl-CoA + H2O [RHEA:26562]

Pathway: menaquinone biosynthesis (quinol/quinone metabolism) in Cloacibacterium normanense.
